# RNA processing > RNA surveillance > mRNA deadenylation-dependent decay > mRNA deadenylation > CCR4-NOT complex

Organism: Magnolia biondii
Source: MapMan bin assignment (PLAZA 5.0)

RNA processing > RNA surveillance > mRNA deadenylation-dependent decay > mRNA deadenylation > CCR4-NOT complex > deadenylase component CCR4 (3):
MBI02_g25457_MAGBIO, MBI01_g44284_MAGBIO, MBI04_g09738_MAGBIO

RNA processing > RNA surveillance > mRNA deadenylation-dependent decay > mRNA deadenylation > CCR4-NOT complex > deadenylase component CAF1 (2):
- MBI01_g41005_MAGBIO
- MBI17_g46078_MAGBIO

RNA processing > RNA surveillance > mRNA deadenylation-dependent decay > mRNA deadenylation > CCR4-NOT complex > scaffold component NOT1 (1):
MBI04_g09509_MAGBIO

RNA processing > RNA surveillance > mRNA deadenylation-dependent decay > mRNA deadenylation > CCR4-NOT complex > component NOT2 (1):
MBI10_g36212_MAGBIO

RNA processing > RNA surveillance > mRNA deadenylation-dependent decay > mRNA deadenylation > CCR4-NOT complex > component NOT3/5 (1):
MBI11_g10542_MAGBIO

RNA processing > RNA surveillance > mRNA deadenylation-dependent decay > mRNA deadenylation > CCR4-NOT complex > component NOT4 (1):
- MBI10_g30423_MAGBIO

Identifier: 16.4.2.1.2
Parent bin: RNA processing > RNA surveillance > mRNA deadenylation-dependent decay > mRNA deadenylation
Child terms with annotated genes: RNA processing > RNA surveillance > mRNA deadenylation-dependent decay > mRNA deadenylation > CCR4-NOT complex > deadenylase component CCR4 (3); RNA processing > RNA surveillance > mRNA deadenylation-dependent decay > mRNA deadenylation > CCR4-NOT complex > deadenylase component CAF1 (2); RNA processing > RNA surveillance > mRNA deadenylation-dependent decay > mRNA deadenylation > CCR4-NOT complex > scaffold component NOT1 (1); RNA processing > RNA surveillance > mRNA deadenylation-dependent decay > mRNA deadenylation > CCR4-NOT complex > component NOT2 (1); RNA processing > RNA surveillance > mRNA deadenylation-dependent decay > mRNA deadenylation > CCR4-NOT complex > component NOT3/5 (1); RNA processing > RNA surveillance > mRNA deadenylation-dependent decay > mRNA deadenylation > CCR4-NOT complex > component NOT4 (1)
